A KEGG organism pathway
Organism: Capillimicrobium parvum (Prokaryotes > Bacteria > Actinomycetota > Capillimicrobium)
Derived from the reference map by orthology, which does not show that the pathway is active here.

[Reaction sequence 1 (genes listed for only part of it)]
(1) L-Glutamyl-tRNA(Glu) => (S)-4-Amino-5-oxopentanoate. L-Glutamyl-tRNA(Glu) + NADPH + H+ <=> (S)-4-Amino-5-oxopentanoate + tRNA(Glu) + NADP+ (R04109, EC 1.2.1.70). Catalysed by glutamyl-tRNA reductase: hemA (DSM104329_05679).
(2) (S)-4-Amino-5-oxopentanoate => 5-Aminolevulinate. 5-Aminolevulinate <=> (S)-4-Amino-5-oxopentanoate (R02272, EC 5.4.3.8). Catalysed by glutamate-1-semialdehyde 2,1-aminomutase: hemL_1 (DSM104329_04568), hemL_3 (DSM104329_05737).
(3) 5-Aminolevulinate => Porphobilinogen. 2 5-Aminolevulinate <=> Porphobilinogen + 2 H2O (R00036, EC 4.2.1.24). Catalysed by porphobilinogen synthase: hemB (DSM104329_05739).
(4) Porphobilinogen => Hydroxymethylbilane. 4 Porphobilinogen + H2O <=> Hydroxymethylbilane + 4 Ammonia (R00084, EC 2.5.1.61). Catalysed by hydroxymethylbilane synthase: hemC (DSM104329_05680).
(5) Hydroxymethylbilane => Uroporphyrinogen III. Hydroxymethylbilane <=> Uroporphyrinogen III + H2O (R03165, EC 4.2.1.75). Catalysed by uroporphyrinogen III methyltransferase / synthase: cysG_2 (DSM104329_05681).
(6) Uroporphyrinogen III => Precorrin 2. 2 S-Adenosyl-L-methionine + Uroporphyrinogen III <=> 2 S-Adenosyl-L-homocysteine + Precorrin 2 (R03194, EC 2.1.1.107). Catalysed by uroporphyrinogen III methyltransferase / synthase: cysG_2.
(7) Precorrin 2 => Sirohydrochlorin. Precorrin 2 + NAD+ <=> Sirohydrochlorin + NADH + H+ (R03947, EC 1.3.1.76). Catalysed by precorrin-2 dehydrogenase: cysG_1 (DSM104329_05672).
(8) Sirohydrochlorin => Siroheme. Reaction R02864. No gene is listed for this step.

[Further reactions]
- L-Glutamate => L-Glutamyl-tRNA(Glu). tRNA(Glu) + L-Glutamate + ATP <=> L-Glutamyl-tRNA(Glu) + Diphosphate + AMP (R05578, EC 6.1.1.17). Catalysed by glutamyl-tRNA synthetase: gltX_1 (DSM104329_02628), gltX_2 (DSM104329_03540).
- Cob(II)yrinate a,c diamide => Adenosyl cobyrinate a,c diamide. 2 ATP + 2 Cob(II)yrinate a,c diamide + [Reduced NADPH---hemoprotein reductase] <=> 2 Triphosphate + 2 Adenosyl cobyrinate a,c diamide + [Oxidized NADPH---hemoprotein reductase] (R12184, EC 2.5.1.17). Catalysed by cob(I)alamin adenosyltransferase: DSM104329_02074.
- Cob(I)yrinate a,c diamide => Adenosyl cobyrinate a,c diamide. Cob(I)yrinate a,c diamide + ATP <=> Adenosyl cobyrinate a,c diamide + Triphosphate (R05220, EC 2.5.1.17). Catalysed by cob(I)alamin adenosyltransferase: DSM104329_02074.
- Fe2+ => Fe3+. Oxygen + 4 Fe2+ + 4 H+ <=> 4 Fe3+ + 2 H2O (R00078, EC 1.16.3.1). Catalysed by bacterioferritin: DSM104329_02761, DSM104329_04254.
- Heme => Heme O. Heme + H2O + trans,trans-Farnesyl diphosphate <=> Heme O + Diphosphate (R07411, EC 2.5.1.141). Catalysed by heme o synthase: ctaB (DSM104329_04067).
- Heme => Biliverdin-IX-delta + Fe2+. Heme + 3 Reduced acceptor + 3 Oxygen <=> Biliverdin-IX-delta + CO + Fe2+ + 3 Acceptor + 3 H2O (R11816, EC 1.14.99.58). Catalysed by heme oxygenase (biliverdin-IX-beta and delta-forming): DSM104329_04347.
- Heme => Biliverdin-IX-beta + Fe2+. Heme + 3 Reduced acceptor + 3 Oxygen <=> Biliverdin-IX-beta + CO + Fe2+ + 3 Acceptor + 3 H2O (R11817, EC 1.14.99.58). Catalysed by heme oxygenase (biliverdin-IX-beta and delta-forming): DSM104329_04347.
- Cob(I)alamin => Cobamide coenzyme. ATP + Cob(I)alamin <=> Triphosphate + Cobamide coenzyme (R01492, EC 2.5.1.17). Catalysed by cob(I)alamin adenosyltransferase: DSM104329_02074.
- Cobinamide => Adenosyl cobinamide. ATP + Cobinamide <=> Triphosphate + Adenosyl cobinamide (R07268, EC 2.5.1.17). Catalysed by cob(I)alamin adenosyltransferase: DSM104329_02074.

Name of this pathway: Porphyrin metabolism - Capillimicrobium parvum
KEGG pathway sbae00860
Class: Metabolism > Metabolism of cofactors and vitamins
